Pathway: Protein export - Roseovarius pelagicus
KEGG pathway rpel03060
Organism: Roseovarius pelagicus (Prokaryotes > Bacteria > Alphaproteobacteria > Roseovarius)
Derived from the reference map by orthology, which does not show that the pathway is active here.
Class: Genetic Information Processing > Folding, sorting and degradation

Genes
- secY (N7U68_07130): preprotein translocase subunit SecY [K03076]
- secE (N7U68_07335): preprotein translocase subunit SecE [K03073]
- secG (N7U68_06010): preprotein translocase subunit SecG [K03075]
- secD (N7U68_16875): protein translocase subunit SecD [K12257]
- yajC (N7U68_16870): preprotein translocase subunit YajC [K03210]
- secA (N7U68_12425): preprotein translocase subunit SecA [K03070; EC 7.4.2.8]
- secB (N7U68_12150): protein-export chaperone SecB [K03071]
- ffh (N7U68_09520): signal recognition particle protein [K03106; EC 3.6.5.4]
- ftsY (N7U68_11960): signal recognition particle-docking protein FtsY [K03110]
- N7U68_02340: twin-arginine translocase TatA/TatE family subunit [K03116]
- tatB (N7U68_02345): Sec-independent protein translocase protein TatB [K03117]
- tatC (N7U68_02350): twin-arginine translocase subunit TatC [K03118]
- lepB (N7U68_07555): signal peptidase I [K03100; EC 3.4.21.89]
- lspA (N7U68_12480): signal peptidase II [K03101; EC 3.4.23.36]
- lspA (N7U68_20460): signal peptidase II [K03101; EC 3.4.23.36]
